Organism: Roseateles chitinivorans. Proteins placed by automatic annotation (unreviewed entries).

Sub-pathway: adenosylcobalamin from cob(II)yrinate a,c-diamide
Step 2 of 7: corrinoid adenosyltransferase (EC 2.5.1.17). Genes: cobO (CS062_23135, A0A2G9C305)
  2 cob(II)yrinate a,c diamide + reduced [electron-transfer flavoprotein] + 2 ATP = 2 adenosylcob(III)yrinate a,c-diamide + 2 triphosphate + oxidized [electron-transfer flavoprotein] + 3 H(+) [RHEA:11528]
  2 cob(II)alamin + reduced [electron-transfer flavoprotein] + 2 ATP = 2 adenosylcob(III)alamin + 2 triphosphate + oxidized [electron-transfer flavoprotein] + 3 H(+) [RHEA:28671]
Step 5 of 7: adenosylcobinamide-phosphate guanylyltransferase (EC 2.7.7.62); adenosylcobinamide kinase (EC 2.7.1.156). Genes: CS062_08715 (A0A2G9CAT6)
  adenosylcob(III)inamide phosphate + GTP + H(+) = adenosylcob(III)inamide-GDP + diphosphate [RHEA:22712]
  adenosylcob(III)inamide + GTP = adenosylcob(III)inamide phosphate + GDP + H(+) [RHEA:15765]
  adenosylcob(III)inamide + ATP = adenosylcob(III)inamide phosphate + ADP + H(+) [RHEA:15769]
Step 7 of 7: adenosylcobinamide-GDP ribazoletransferase (EC 2.7.8.26). Genes: cobS (CS062_07410, A0A2G9CBF7)
  alpha-ribazole + adenosylcob(III)inamide-GDP = adenosylcob(III)alamin + GMP + H(+) [RHEA:16049]
  alpha-ribazole 5'-phosphate + adenosylcob(III)inamide-GDP = adenosylcob(III)alamin 5'-phosphate + GMP + H(+) [RHEA:23560]

Not placed at a step:
Other members. Genes: cobQ (CS062_23120, A0A2G9C596), cobD (CS062_23130, A0A2G9C5I3), cobD (CS062_13985, A0A2G9C7Y7)

Pathway: adenosylcobalamin biosynthesis (cofactor biosynthesis) in Roseateles chitinivorans.
